MapMan bin: Cell wall organisation > pectin > modification and degradation > polygalacturonase activities
Species: Sequoiadendron giganteum
Database: MapMan bin assignment (PLAZA 5.0)
Identifier: 21.3.5.1
Parent bin: Cell wall organisation > pectin > modification and degradation
Child terms with annotated genes: Cell wall organisation > pectin > modification and degradation > polygalacturonase activities > polygalacturonase (QRT2) (1); Cell wall organisation > pectin > modification and degradation > polygalacturonase activities > polygalacturonase (QRT3) (3); Cell wall organisation > pectin > modification and degradation > polygalacturonase activities > polygalacturonase (PGX1) (11); Cell wall organisation > pectin > modification and degradation > polygalacturonase activities > non-catalytic polygalacturonase regulator (4)

Cell wall organisation > pectin > modification and degradation > polygalacturonase activities > polygalacturonase (QRT2) (1):
SEGI_19442

Cell wall organisation > pectin > modification and degradation > polygalacturonase activities > polygalacturonase (QRT3) (3):
SEGI_31800, SEGI_33703, SEGI_35817

Cell wall organisation > pectin > modification and degradation > polygalacturonase activities > polygalacturonase (PGX1) (11):
SEGI_36298, SEGI_15257, SEGI_26058, SEGI_23676, SEGI_06050, SEGI_34633, SEGI_32839, SEGI_27532, SEGI_27750, SEGI_39388, SEGI_33803

Cell wall organisation > pectin > modification and degradation > polygalacturonase activities > non-catalytic polygalacturonase regulator (4):
SEGI_23391, SEGI_04769, SEGI_11579, SEGI_24124
